beta-Lactam resistance - Gymnodinialimonas ceratoperidinii
KEGG pathway gce01501
Organism: Gymnodinialimonas ceratoperidinii (Prokaryotes > Bacteria > Alphaproteobacteria > Gymnodinialimonas)
Genes are placed on KEGG's reference pathway by orthology. The organism may not use every step.
Class: Human Diseases > Drug resistance: antimicrobial

[Interactions and regulation (reference wiring, genes placed by orthology)]
  KYE46_00700 [ompU] activates beta-Lactam antibiotics.
  beta-Lactam antibiotics inhibits KYE46_11450 [mrcA], mrdA, KYE46_08595 [ftsI] and KYE46_06350 [tolC]/KYE46_16370 [tolC].
  beta-Lactam antibiotics indirectly activates oppB group (oppB, oppD, KYE46_16325 [oppA], KYE46_16315 [oppC], KYE46_00930 [oppD], KYE46_00925 [oppF], KYE46_16305 [oppF]).
  oppB group indirectly activates KYE46_13660 [nagZ].

[Genes]
  KYE46_00700: porin [K08720]
  KYE46_13660: beta-hexosaminidase [K01207; EC 3.2.1.52]
  KYE46_16325: peptide ABC transporter substrate-binding protein [K15580]
  oppB (KYE46_16320): oligopeptide ABC transporter permease OppB [K15581]
  KYE46_16315: ABC transporter permease subunit [K15582]
  KYE46_00930: ABC transporter ATP-binding protein [K15583]
  oppD (KYE46_16310): oligopeptide ABC transporter ATP-binding protein OppD [K15583]
  KYE46_00925: ABC transporter ATP-binding protein [K10823]
  KYE46_16305: ATP-binding cassette domain-containing protein [K10823]
  KYE46_06350: TolC family outer membrane protein [K12340]
  KYE46_16370: TolC family protein [K12340]
  KYE46_11450: PBP1A family penicillin-binding protein [K05366; EC 2.4.99.28, 3.4.16.4]
  mrdA (KYE46_04695): penicillin-binding protein 2 [K05515; EC 3.4.16.4]
  KYE46_08595: penicillin-binding protein 2 [K03587; EC 3.4.16.4]
